Organism: Pantoea cypripedii. Proteins placed by automatic annotation (unreviewed entries).

Member: N-acetylmuramic acid 6-phosphate etherase (EC 4.2.1.126). Genes: murQ (HA50_01450, A0A1X1EQI4)
  N-acetyl-D-muramate 6-phosphate + H2O = N-acetyl-D-glucosamine 6-phosphate + (R)-lactate [RHEA:26410]

Pathway: N-acetylmuramate degradation (amino-sugar metabolism) in Pantoea cypripedii.
